Transport in Pseudomonas silesiensis
Subsystem of 1853130.6 (emmamglass/ProbioticsAndWomensHealth), a genome-scale metabolic model of Pseudomonas silesiensis. It holds 35 reactions.
The model file names no subsystems; reactions are grouped by the subsystem or pathway that their identifiers have in BiGG, VMH, KEGG or MetaCyc, so a group may be only a fragment of its pathway.

1. choline transport via ABC system (periplasm)
   H2O [extracellular] + Choline [extracellular] + ATP [cytosol] => ADP [cytosol] + Phosphate [cytosol] + H+ [cytosol] + Choline [cytosol]

2. Biotin ABC transporter
   BIOT [extracellular] + H2O [extracellular] + ATP [cytosol] => ADP [cytosol] + Phosphate [cytosol] + H+ [cytosol] + BIOT [cytosol]

3. Riboflavin permease
   Riboflavin [extracellular] <=> Riboflavin [cytosol]

4. Mg2+-Importing Atpase, EC 3.6.3.2, 7.2.2.m
   Mg [extracellular] + H2O [extracellular] + ATP [cytosol] => ADP [cytosol] + Phosphate [cytosol] + H+ [cytosol] + Mg [cytosol]

5. Trans-Rxnbwi-115637.Ce.Maizeexp.Trp_Trp, EC 2.A.3.1.-
   L-Tryptophan [extracellular] + H+ [extracellular] <=> L-Tryptophan [cytosol] + H+ [cytosol]

6. calcium efflux  via ABC system, EC 3.6.3.-, 3.6.3.8, 7.2.2.h
   Ca2+ [extracellular] + H2O [extracellular] + ATP [cytosol] <=> Ca2+ [cytosol] + ADP [cytosol] + Phosphate [cytosol] + H+ [cytosol]

7. Abc-Type Manganese Permease Complex, EC 3.6.3.35, 3.A.1.15.-, 7.2.2.c
   Mn2+ [extracellular] + H2O [extracellular] + ATP [cytosol] <=> Mn2+ [cytosol] + ADP [cytosol] + Phosphate [cytosol] + H+ [cytosol]

8. Light_rxn_1
   2 NADPH [cytosol] + O2 [cytosol] + 14 H+ [cytosol] => 2 H2O [extracellular] + 2 NADP [cytosol] + 12 H+ [extracellular]

9. Folate Transport (Plasma Membrane)
   Folate [extracellular] <=> Folate [cytosol]

10. ATP phosphohydrolase (polar-amino-acid-importing), EC 3.6.3.21
   L-Tyrosine [extracellular] + H2O [extracellular] + ATP [cytosol] => ADP [cytosol] + Phosphate [cytosol] + H+ [cytosol] + L-Tyrosine [cytosol]

11. Trans-Rxnbwi-115637.Ce.Maizeexp.Tyr_Tyr, EC 2.A.3.1.-
   L-Tyrosine [extracellular] + H+ [extracellular] <=> H+ [cytosol] + L-Tyrosine [cytosol]

12. Oxaloacetate Decarboxylase (na pump)
   Oxaloacetate [extracellular] + H+ [extracellular] + 2 Na+ [extracellular] <=> CO2 [cytosol] + Pyruvate [cytosol] + 2 Na+ [cytosol]

13. Cotransport of L-methionine and H+
   2 L-Methionine [extracellular] + 2 H+ [extracellular] <=> 2 L-Methionine [cytosol] + 2 H+ [cytosol]

14. Cotransport of L-leucine and H+
   2 H+ [extracellular] + 2 L-Leucine [extracellular] <=> 2 H+ [cytosol] + 2 L-Leucine [cytosol]

15. Thiamine Transport Via Abc System, EC 7.6.2.p
   Thiamin [extracellular] + H2O [extracellular] + ATP [cytosol] => ADP [cytosol] + Phosphate [cytosol] + H+ [cytosol] + Thiamin [cytosol]

16. Chloride/Proton Antiport
   2 Cl- [extracellular] + H+ [extracellular] <=> H+ [cytosol] + 2 Cl- [cytosol]

17. Cotransport of L-phenylalanine and H+
   2 L-Phenylalanine [extracellular] + 2 H+ [extracellular] <=> 2 L-Phenylalanine [cytosol] + 2 H+ [cytosol]

18. Rxnbwi-115367.Ce
   Co2+ [extracellular] + H2O [extracellular] + ATP [cytosol] <=> ADP [cytosol] + Phosphate [cytosol] + H+ [cytosol] + Co2+ [cytosol]

19. Tricarboxylate Transport Protein
   Citrate [extracellular] + Isocitrate [extracellular] <=> Citrate [cytosol] + Isocitrate [cytosol]

20. Light_rxn_2
   3 ADP [cytosol] + 3 Phosphate [extracellular] + 14 H+ [extracellular] <=> 3 H2O [cytosol] + 3 ATP [cytosol] + 11 H+ [cytosol]

21. adenosine transport via diffusion (extracellular to periplasm)
   Adenosine [extracellular] <=> Adenosine [cytosol]

22. Cotransport of L-histidine and H+
   2 L-Histidine [extracellular] + 2 H+ [extracellular] <=> 2 H+ [cytosol] + 2 L-Histidine [cytosol]

23. glucose transport via diffusion (extracellular to periplasm)
   D-Glucose [extracellular] <=> D-Glucose [cytosol]

24. L-Isoleucine Transport In Via Sodium Symport
   L-Isoleucine [extracellular] + Na+ [extracellular] <=> L-Isoleucine [cytosol] + Na+ [cytosol]

25. Trans-Rxnbwi-115637.Ce.Maizeexp.Asn_Asn
   H+ [extracellular] + L-Asparagine [extracellular] <=> H+ [cytosol] + L-Asparagine [cytosol]

26. Cotransport of L-serine and H+
   2 L-Serine [extracellular] + 2 H+ [extracellular] <=> 2 L-Serine [cytosol] + 2 H+ [cytosol]

27. Na+/Proline-L Symporter
   L-Proline [extracellular] + Na+ [extracellular] <=> L-Proline [cytosol] + Na+ [cytosol]

28. Cotransport of L-glycine and H+
   2 Glycine [extracellular] + 2 H+ [extracellular] <=> 2 Glycine [cytosol] + 2 H+ [cytosol]

29. aspartate-glutamate peroxisomal shuttle
   L-Glutamate [extracellular] + L-Aspartate [extracellular] <=> L-Glutamate [cytosol] + L-Aspartate [cytosol]

30. Trans-Rxnbwi-115637.Ce.Maizeexp.Thr_Thr
   H+ [extracellular] + L-Threonine [extracellular] <=> H+ [cytosol] + L-Threonine [cytosol]

31. Cotransport of L-cysteine and H+
   2 H+ [extracellular] + 2 L-Cysteine [extracellular] <=> 2 H+ [cytosol] + 2 L-Cysteine [cytosol]

32. L-lysine transport via diffusion (extracellular to periplasm)
   L-Lysine [extracellular] <=> L-Lysine [cytosol]

33. sodium independent glutamine/arginine exchange
   L-Arginine [extracellular] + L-Glutamine [extracellular] <=> L-Arginine [cytosol] + L-Glutamine [cytosol]

34. Cotransport of L-alanine and H+
   2 L-Alanine [extracellular] + 2 H+ [extracellular] <=> 2 L-Alanine [cytosol] + 2 H+ [cytosol]

35. Trans-Rxnbwi-115637.Ce.Maizeexp.Val_Val
   H+ [extracellular] + L-Valine [extracellular] <=> H+ [cytosol] + L-Valine [cytosol]